Organism: Zea mays Oh7B
Source: MaizeGDB_E2P2_Oh7B E2P2 pathway table (computationally predicted pathway/genome database)

Reaction steps:
1. an octanoyl-[acp] + a [lipoyl-carrier protein]-L-lysine => a [lipoyl-carrier protein] N6-octanoyl-L-lysine + a soluble [acyl-carrier protein] + H+ (EC 2.3.1.181)
   enzyme: lipoyl(octanoyl) transferase, encoded by Zm00038ab032000, Zm00038ab302300
2. 2 S-adenosyl-L-methionine + a [lipoyl-carrier protein] N6-octanoyl-L-lysine + an [Fe-S] cluster scaffold protein carrying a [4Fe-4S]+2 cluster + 6 H+ + 2 reduced ferredoxin [iron-sulfur] cluster => a [lipoyl-carrier protein]-N6-[(R)-dihydrolipoyl]-L-lysine + 2 5'-deoxyadenosine + 2 L-methionine + an [Fe-S] cluster scaffold protein + 2 S2- + 4 Fe2+ + 2 oxidized ferredoxin [iron-sulfur] cluster (EC 2.8.1.8)
   enzyme: lipoyl synthase, encoded by Zm00038ab082870, Zm00038ab154740, Zm00038ab292570, Zm00038ab378770, Zm00038ab434590

Genes (7): Zm00038ab032000, Zm00038ab302300, Zm00038ab082870, Zm00038ab154740, Zm00038ab292570, Zm00038ab378770, Zm00038ab434590

This is the pathway lipoate biosynthesis and incorporation I

Identifier: PWY0-501
Pathway class: Lipoate Biosynthesis and Salvage
Linked pathways: an octanoyl-[acp] -> palmitate biosynthesis II (bacteria and plants); an octanoyl-[acp] -> palmitate biosynthesis II (bacteria and plants)
Evidence in the reference record: experimental

Summary (from the reference record of this pathway):
In Arabidopsis, elements of the pathway for lipoate biosynthesis appear to be present in both chloroplasts and mitochondria [PMID 12062419]. Lipoate synthase is found in both of these organelles [PMID 9808738, 12062419]. There is also evidence that octanoyl-ACP is produced in spinach [PMID 1988450] and pea [PMID 10671542].
